A KEGG organism pathway
Organism: Frankia casuarinae (Prokaryotes > Bacteria > Actinomycetota > Frankia)
The steps and any description are KEGG's general ones. This genome's genes are matched to them by orthology.

[Reactions]
  2-Oxo-3-hydroxy-4-phosphobutanoate <=> O-Phospho-4-hydroxy-L-threonine. O-Phospho-4-hydroxy-L-threonine + 2-Oxoglutarate <=> 2-Oxo-3-hydroxy-4-phosphobutanoate + L-Glutamate (R05085, EC 2.6.1.52). Catalysed by phosphoserine aminotransferase: Francci3_0082.
  Pyridoxine phosphate => Pyridoxal phosphate. Pyridoxine phosphate + Oxygen <=> Hydrogen peroxide + Pyridoxal phosphate (R00278, EC 1.4.3.5). Catalysed by pyridoxamine 5'-phosphate oxidase: Francci3_0079.
  D-Ribose 5-phosphate + D-Glyceraldehyde 3-phosphate + L-Glutamine => Pyridoxal phosphate. D-Ribose 5-phosphate + D-Glyceraldehyde 3-phosphate + L-Glutamine <=> Pyridoxal phosphate + L-Glutamate + 3 H2O + Orthophosphate (R10089, EC 4.3.3.6). Catalysed by pyridoxal 5'-phosphate synthase pdxS subunit: Francci3_1366; pyridoxal 5'-phosphate synthase pdxT subunit: Francci3_1367.
  O-Phospho-4-hydroxy-L-threonine => 4-Hydroxy-L-threonine. O-Phospho-4-hydroxy-L-threonine + H2O <=> 4-Hydroxy-L-threonine + Orthophosphate (R05086, EC 4.2.3.1). Catalysed by threonine synthase: Francci3_4397, Francci3_3724.
  Pyridoxine <=> Pyridoxal. Pyridoxine + Oxygen <=> Pyridoxal + Hydrogen peroxide (R01711, EC 1.4.3.5). Catalysed by pyridoxamine 5'-phosphate oxidase: Francci3_0079.
  Pyridoxamine phosphate => Pyridoxal phosphate. Pyridoxamine phosphate + H2O + Oxygen <=> Pyridoxal phosphate + Ammonia + Hydrogen peroxide (R00277, EC 1.4.3.5). Catalysed by pyridoxamine 5'-phosphate oxidase: Francci3_0079.
  Pyridoxamine <=> Pyridoxal. Pyridoxamine + H2O + Oxygen <=> Pyridoxal + Ammonia + Hydrogen peroxide (R01710, EC 1.4.3.5). Catalysed by pyridoxamine 5'-phosphate oxidase: Francci3_0079.

This pathway is Vitamin B6 metabolism - Frankia casuarinae.
KEGG pathway fra00750
Class: Metabolism > Metabolism of cofactors and vitamins

[Modules complete in this genome]
  Pyridoxal phosphate biosynthesis, R5P + glyceraldehyde-3P + glutamine => pyridoxal-P (M00916)
